Base excision repair - Pseudomonas anuradhapurensis
KEGG pathway panh03410
Organism: Pseudomonas anuradhapurensis (Prokaryotes > Bacteria > other Gammaproteobacteria > Pseudomonas)
Derived from the reference map by orthology, which does not show that the pathway is active here.
Class: Genetic Information Processing > Replication and repair

Genes
* nth (HU763_019045): endonuclease III [K10773; EC 3.2.2.-, 4.2.99.18]
* ung (HU763_019410): uracil-DNA glycosylase [K03648; EC 3.2.2.27]
* mutY (HU763_001325): A/G-specific adenine glycosylase [K03575; EC 3.2.2.31]
* HU763_021530: DNA-3-methyladenine glycosylase [K03652; EC 3.2.2.21]
* mutM (HU763_023150): bifunctional DNA-formamidopyrimidine glycosylase/DNA-(apurinic or apyrimidinic site) lyase [K10563; EC 3.2.2.23, 4.2.99.18]
* HU763_003715: DNA-3-methyladenine glycosylase [K01247; EC 3.2.2.21]
* HU763_012775: DNA-3-methyladenine glycosylase 2 family protein [K01247; EC 3.2.2.21]
* HU763_000115: DNA-3-methyladenine glycosylase I [K01246; EC 3.2.2.20]
* xthA (HU763_011485): exodeoxyribonuclease III [K01142; EC 3.1.11.2]
* xth (HU763_013680): exodeoxyribonuclease III [K01142; EC 3.1.11.2]
* crc (HU763_024050): catabolite repression control protein Crc [K01142; EC 3.1.11.2]
* polA (HU763_000420): DNA polymerase I [K02335; EC 2.7.7.7]
* recJ (HU763_005535): single-stranded-DNA-specific exonuclease RecJ [K07462; EC 3.1.-.-]
* ligA (HU763_016595): NAD-dependent DNA ligase LigA [K01972; EC 6.5.1.2]
* ligB (HU763_022265): NAD-dependent DNA ligase LigB [K01972; EC 6.5.1.2]
